UDP-N-acetyl-alpha-D-glucosamine biosynthesis in Brevundimonas aurantiaca

Class: Nucleotide-sugar biosynthesis. Proteins placed by automatic annotation (unreviewed entries).

Sub-pathway: UDP-N-acetyl-alpha-D-glucosamine from N-acetyl-alpha-D-glucosamine 1-phosphate
Step 1 of 1: UDP-N-acetylglucosamine diphosphorylase (EC 2.7.7.23); glucosamine-1-phosphate N-acetyltransferase (EC 2.3.1.157). Genes: glmU (GGQ93_001004, A0A7W9F7Q2)
  N-acetyl-alpha-D-glucosamine 1-phosphate + UTP + H(+) = UDP-N-acetyl-alpha-D-glucosamine + diphosphate [RHEA:13509]
  alpha-D-glucosamine 1-phosphate + acetyl-CoA = N-acetyl-alpha-D-glucosamine 1-phosphate + CoA + H(+) [RHEA:13725]
